Thiamine diphosphate biosynthesis in Maribacter orientalis

Class: Cofactor biosynthesis. Proteins placed by automatic annotation (unreviewed entries).

Sub-pathway: thiamine diphosphate from thiamine phosphate
Step 1 of 1: thiamine-phosphate kinase (EC 2.7.4.16). Genes: thiL (SAMN04488008_106111, A0A1H7TQ36)
  thiamine phosphate + ATP = thiamine diphosphate + ADP [RHEA:15913]
